Amino acids and related molecules in Desulfovibrio frigidus DSM 17176
Subsystem of EMBL GEMs Desulfovibrio frigidus DSM 17176, a genome-scale metabolic model of Desulfovibrio frigidus DSM 17176. It holds 12 reactions and 8 genes.
The model file names no subsystems; reactions are grouped by the subsystem or pathway that their identifiers have in BiGG, VMH, KEGG or MetaCyc, so a group may be only a fragment of its pathway.

- (R)-2,3-Dihydroxy-3-methylpentanoate -> H2O + R 2 Oxo 3 methylpentanoate in the cytosol. Dihydroxy acid dehydratase  2 3 dihydroxy 3 methylpentanoate, encoded by WP_031482363.1.
- H2O + L-Isoleucine + NAD+ <-> H+ + NADH + Ammonium + R 2 Oxo 3 methylpentanoate in the cytosol. Isoleucine dehydrogenase (EC 1.4.1.20, 1.4.1.9), no gene assigned.
- D-erythro-1-(Imidazol-4-yl)glycerol 3-phosphate + H+ -> H2O + 3-(Imidazol-4-yl)-2-oxopropyl phosphate in the cytosol. Imidazoleglycerol phosphate dehydratase (EC 4.2.1.19), encoded by WP_031483692.1.
- L-Glutamate + 3-(Imidazol-4-yl)-2-oxopropyl phosphate -> 2-Oxoglutarate + H+ + L-Histidinol phosphate in the cytosol. Histidinol phosphate transaminase (EC 2.6.1.9), encoded by WP_031479235.1 or WP_031481455.1.
- 2-Oxoglutarate + L Ornithine -> L-Glutamate + L-Glutamate 5-semialdehyde in the cytosol. Ornithine transaminase (EC 2.6.1.13), encoded by WP_031485782.1.
- N2-Acetyl-L-ornithine + L-Glutamate <-> N-Acetyl-L-glutamate + L Ornithine in the cytosol. Ornithine transacetylase (EC 2.3.1.35), encoded by WP_031485379.1.
- Carbamoyl phosphate + L Ornithine <-> L-Citrulline + H+ + Phosphate in the cytosol. Ornithine carbamoyltransferase (EC 2.1.3.3), encoded by WP_031484387.1.
- L-Aspartate + 2-keto-4-methylthiobutyrate -> L-Methionine + Oxaloacetate in the cytosol. 2 keto 4 methylthiobutyrate transamination, no gene assigned.
- Hydrogen peroxide + L-Methionine -> H2O + L methionine R oxide in the cytosol. L methionine R oxide  H2O2, encoded by WP_031480276.1.
- Reduced thioredoxin + L methionine R oxide -> H2O + L-Methionine + Oxidized thioredoxin in the cytosol. L methionine R oxide reductase  trdrd, encoded by WP_031480276.1.
- Hydrogen peroxide + L-Methionine -> H2O + L Methionine S oxide in the cytosol. L methionine S oxide reductase  H2O2, encoded by WP_031480276.1.
- Reduced thioredoxin + L Methionine S oxide -> H2O + L-Methionine + Oxidized thioredoxin in the cytosol. L methionine S oxide reductase  trdrd (EC 1.8.4.13, 1.8.4.14), encoded by WP_031480276.1.

Genes: WP_031482363.1, WP_031479235.1, WP_031481455.1, WP_031483692.1, WP_031480276.1, WP_031484387.1, WP_031485782.1, WP_031485379.1